Pathway: Tyrosine metabolism - Xenorhabdus stockiae
KEGG pathway xsk00350
Organism: Xenorhabdus stockiae (Prokaryotes > Bacteria > Enterobacteria > Xenorhabdus)
Projected from a reference pathway through KEGG orthologs, so not all of it need apply to this organism.
Only part of this genome's gene assignments is listed here.
Class: Metabolism > Amino acid metabolism

Reactions
  L-Tyrosine <=> 3-(4-Hydroxyphenyl)pyruvate. L-Tyrosine + 2-Oxoglutarate <=> 3-(4-Hydroxyphenyl)pyruvate + L-Glutamate (R00734, EC 2.6.1.9). Catalysed by histidinol-phosphate aminotransferase: hisC (AB0856_002744).
  3,4-Dihydroxyphenylacetate <=> 2-Hydroxy-5-carboxymethylmuconate semialdehyde. 3,4-Dihydroxyphenylacetate + Oxygen <=> 2-Hydroxy-5-carboxymethylmuconate semialdehyde (R03303, EC 1.13.11.15). Catalysed by 3,4-dihydroxyphenylacetate 2,3-dioxygenase: hpaD (AB0856_000940).
  2-Hydroxy-5-carboxymethylmuconate semialdehyde <=> 5-Carboxymethyl-2-hydroxymuconate. 2-Hydroxy-5-carboxymethylmuconate semialdehyde + NAD+ + H2O <=> 5-Carboxymethyl-2-hydroxymuconate + NADH + H+ (R04418, EC 1.2.1.60). Catalysed by 5-carboxymethyl-2-hydroxymuconic-semialdehyde dehydrogenase: hpaE (AB0856_000941).
  4-Hydroxyphenylacetate => 3,4-Dihydroxyphenylacetate. 4-Hydroxyphenylacetate + Oxygen + NADH + H+ <=> 3,4-Dihydroxyphenylacetate + NAD+ + H2O (R02698, EC 1.14.14.9). Catalysed by flavin reductase (NADH): hpaC (AB0856_000932).
  2-Hydroxyhepta-2,4-dienedioate => 2,4-Dihydroxyhept-2-enedioate. 2-Hydroxyhepta-2,4-dienedioate + H2O <=> 2,4-Dihydroxyhept-2-enedioate (R06897, EC 4.2.1.-). Catalysed by 2-oxo-hept-3-ene-1,7-dioate hydratase: hpaH (AB0856_000937).
  Succinate semialdehyde => Succinate. Succinate semialdehyde + NAD+ + H2O <=> Succinate + NADH + H+ (R00713, EC 1.2.1.16). Catalysed by succinate-semialdehyde dehydrogenase / glutarate-semialdehyde dehydrogenase: AB0856_000938.
  Succinate semialdehyde => Succinate. Succinate semialdehyde + NADP+ + H2O <=> Succinate + NADPH + H+ (R00714, EC 1.2.1.16, 1.2.1.79). Catalysed by succinate-semialdehyde dehydrogenase / glutarate-semialdehyde dehydrogenase: AB0856_000938.
  2-Oxohept-3-enedioate => 2,4-Dihydroxyhept-2-enedioate. 2-Oxohept-3-enedioate + H2O <=> 2,4-Dihydroxyhept-2-enedioate (R04132, EC 4.2.1.-). Catalysed by 2-oxo-hept-3-ene-1,7-dioate hydratase: hpaH.
  3-Hydroxyphenylacetate => 3,4-Dihydroxyphenylacetate. 3-Hydroxyphenylacetate + Oxygen + NADH + H+ <=> 3,4-Dihydroxyphenylacetate + NAD+ + H2O (R03299, EC 1.14.14.9). Catalysed by flavin reductase (NADH): hpaC.
  3,4-Dihydroxyphenylethyleneglycol <=> 3,4-Dihydroxymandelaldehyde. 3,4-Dihydroxyphenylethyleneglycol + NAD+ <=> 3,4-Dihydroxymandelaldehyde + NADH + H+ (R04880, EC 1.1.1.1). Catalysed by acetaldehyde dehydrogenase / alcohol dehydrogenase: adhE (AB0856_002206).

Other genes on the map
  AB0856_001983: tyrosine decarboxylase [K22330; EC 4.1.1.25]
